Hormone signaling - Acanthamoeba castellanii
KEGG pathway acan04081
Organism: Acanthamoeba castellanii (Eukaryotes > Protists > Amoebozoa > Acanthamoeba)
The steps and any description are KEGG's general ones. This genome's genes are matched to them by orthology.
Class: Environmental Information Processing > Signaling molecules and interaction

## Genes
  ACA1_068580: Gprotein alpha subunit [K04630]
  ACA1_093160: guanine nucleotidebinding protein g(i), alpha-1 subunit [K04630]
  ACA1_046490: iodothyronine deiodinase [K01562; EC 1.21.99.4]
  ACA1_086420: hypothetical protein [K14685]
  ACA1_175560: hypothetical protein [K14685]
  ACA1_255490: solute carrier family protein [K14685]
  ACA1_065770: phosphatidylinositol 3kinase [K00922; EC 2.7.1.153]
  ACA1_078600: phosphoinositide 3kinase family, accessory domain (pik domain) domain containing protein [K00922; EC 2.7.1.153]
  ACA1_155440: phosphoinositide 3kinase family, accessory domain (pik domain) domain containing protein [K00922; EC 2.7.1.153]
  ACA1_181940: phosphoinositide 3kinase family, accessory domain (pik domain) domain containing protein [K00922; EC 2.7.1.153]
  ACA1_199620: phosphoinositide 3-kinase family, accessory domain (pik domain) domain containing protein [K00922; EC 2.7.1.153]
  ACA1_208110: phosphoinositide 3kinase family, accessory domain (pik domain) domain containing protein [K00922; EC 2.7.1.153]
  ACA1_360410: phosphoinositide 3kinase family, accessory domain (pik domain) domain containing protein [K00922; EC 2.7.1.153]
  ACA1_171510: HemolysinIII related subfamily protein [K07297]
  ACA1_287810: HemolysinIII related subfamily protein [K07297]
  ACA1_307870: HemolysinIII related subfamily protein [K07297]
  ACA1_369700: Ser/Thr kinase STK, putative [K07298; EC 2.7.11.1]
